5-methoxycarbonylmethyl-2-thiouridine-tRNA biosynthesis in Bodo saltans

Class: tRNA modification. Proteins placed by automatic annotation (unreviewed entries).

Member: tRNA carboxymethyluridine synthase (EC 2.3.1.311). Genes: BSAL_61510 (A0A0S4IQT9), BSAL_48515 (A0A0S4KPU1)
  uridine(34) in tRNA + acetyl-CoA + S-adenosyl-L-methionine + H2O = 5-(carboxymethyl)uridine(34) in tRNA + 5'-deoxyadenosine + L-methionine + CoA + 2 H(+) [RHEA:61020]
Other members. Genes: BSAL_52320 (A0A0S4IL65), BSAL_80455 (A0A0S4J1Y6), BSAL_48090 (A0A0S4JW18)
